D-mannose degradation

Organism: Oryza rufipogon
Source: OrufipogonCyc enzyme list, placed on PMN pathways by enzyme name (computationally predicted pathway/genome database)

Identifier: MANNCAT-PWY
Pathway class: D-Mannose-Degradation
Linked pathways: β-D-fructofuranose 6-phosphate -> glycolysis II (from fructose 6-phosphate)
Evidence in the reference record: experimental

Summary (from the reference record of this pathway):
Note: The existence of this pathway has been computationally predicted in more than one plant species. The set of predicted target species can be identified by clicking on the computer icon in the upper right corner of the pathway page and reading the CURATOR11 references. Preliminary reviews by PMN curators, based on various criteria, indicate that the pathway might be relevant in the predicted target species. Nevertheless, experimental evidence to support the existence of this pathway in these species was not found through a literature scan. General Information: There is no convincing evidence for the occurence of free mannose in plants other than during the breakdown of reserve mannans of seeds and the storage mannans of certain vegetative organs. Release of free mannose from storage polymers requires the cooperative activity of α-glycosidases, β-mannanases and β-mannosidases (for review, see ). Nevertheless, D-mannose is a common constituent of carbohydrates and glycoproteins in the cell wall. Following a study of two hexokinases (HKs) in spinach (hexokinases I and II), which were shown to have very low apparent Km values for mannose and high mannokinase activity, it was postulated that those enzymes might contribute to an apparent lack of free mannose in green leaves. In general, mannose is transported into the cell and phosphorylated by HK with an efficiency comparable to glucose. However, the metabolism of α-D-mannose 6-phosphate by either hexose phosphate isomerase (as depicted in this pathway; EC 5.3.1.8) or hexose-6-phosphate dehydrogenase is inefficient (for review, see [PMID 7827498]).

Reactions in order:
1. an [HPr protein]-Nπ-phospho-L-histidine [in] + D-mannopyranose [out] => D-mannopyranose 6-phosphate [in] + an [HPr]-L-histidine [in] (EC 2.7.1.191; TRANS-RXN-165; location: inner membrane (sensu Gram-negative Bacteria))
   no enzyme is linked to this step in the database
2. D-mannopyranose 6-phosphate <=> β-D-fructofuranose 6-phosphate (EC 5.3.1.8; MANNPISOM-RXN)
   enzyme: mannose-6-phosphate isomerase, encoded by ORUFI09G09650, ORUFI02G29060, ORUFI01G01890, ORUFI11G20390

Genes (4): ORUFI09G09650, ORUFI02G29060, ORUFI01G01890, ORUFI11G20390
